# MAPK signaling pathway - yeast - Fusarium venenatum
KEGG pathway fvn04011
Organism: Fusarium venenatum (Eukaryotes > Fungi > Ascomycetes > Sordariomycetes)
Genes are placed on KEGG's reference pathway by orthology. The organism may not use every step.
Class: Environmental Information Processing > Signal transduction

[Interactions and regulation (reference wiring, genes placed by orthology)]
* Key: -> activation, -| inhibition, => induced expression, =| repressed expression, --- binding, -+- dissociation, ..> indirect effect, -/- lost interaction, ... state change.
* FVRRES_03483 [CSNK1] -| FVRRES_03098 [STE2]; FVRRES_12065 [STE3] (phosphorylation)
* FVRRES_03713 [NEDD4] -| FVRRES_03098 [STE2]; FVRRES_12065 [STE3] (ubiquitination)
* FVRRES_09804 [RGA1_2] -| FVRRES_08780 [CDC42]
* FVRRES_08780 [CDC42] -> the complex of FVRRES_13247 [PAK1] + FVRRES_11712 [CLA4]; FVRRES_09051 [BNI1]
* FVRRES_09001 [BEM1] --- FVRRES_08780 [CDC42]; the complex of FVRRES_13247 [PAK1] + FVRRES_11712 [CLA4]; FVRRES_04001 [CDC24]
* FVRRES_04001 [CDC24] -> FVRRES_08780 [CDC42]
* FVRRES_13247 [PAK1] -> FVRRES_08736 [STE11] (phosphorylation)
* FVRRES_08736 [STE11] -> FVRRES_03301 [STE7] (phosphorylation)
* FVRRES_03301 [STE7] -> FVRRES_10018 [ERK] (phosphorylation)
* FVRRES_10018 [ERK] -> FVRRES_09051 [BNI1]; FVRRES_12111 [STE12] (phosphorylation)
* FVRRES_12111 [STE12] --- FVRRES_05332 [MCM1]
* FVRRES_07155 [STE50] --- FVRRES_08736 [STE11]
* FVRRES_01939 [PTP2_3] -| FVRRES_10018 [ERK] (dephosphorylation)
* FVRRES_11733 [MSG5] -| FVRRES_10018 [ERK] (dephosphorylation)
* the complex of FVRRES_12030 [GNG] + FVRRES_07159 [GNB1] -> the complex of FVRRES_13247 [PAK1] + FVRRES_11712 [CLA4]
* FVRRES_10080 [PDPK1] -> FVRRES_13057 [PRKCA] (phosphorylation)
* FVRRES_13057 [PRKCA] -> FVRRES_09955 [BCK1] (phosphorylation)
* FVRRES_09955 [BCK1] -> FVRRES_12096 [MKK1_2] (phosphorylation)
* FVRRES_12096 [MKK1_2] -> FVRRES_03762 [MAPK7] (phosphorylation)
* FVRRES_03762 [MAPK7] -> FVRRES_13422 [RLM1] (phosphorylation)
* FVRRES_03762 [MAPK7] -> FVRRES_12088 [PAF1]
* FVRRES_03762 [MAPK7] -| FVRRES_00740 [MIH1] (indirect effect)
* FVRRES_00740 [MIH1] -> the complex of FVRRES_05074 [CDC28]/FVRRES_06050 [CDC28] + FVRRES_01582 [CLB2] (dephosphorylation)
* FVRRES_12088 [PAF1] => FVRRES_12803 [1,3-beta-glucan synthase]
* FVRRES_13422 [RLM1] => FVRRES_12803 [1,3-beta-glucan synthase]
* FVRRES_01939 [PTP2_3] -| FVRRES_03762 [MAPK7] (dephosphorylation)
* FVRRES_11733 [MSG5] -| FVRRES_03762 [MAPK7] (dephosphorylation)
* FVRRES_08650 [WSC]/FVRRES_10148 [WSC] -> FVRRES_05190 [ROM1_2]
* FVRRES_05190 [ROM1_2] -> FVRRES_07496 [RHOA]
* FVRRES_07496 [RHOA] -> FVRRES_13057 [PRKCA]; FVRRES_09051 [BNI1]
* FVRRES_08671 [SAC7] -| FVRRES_07496 [RHOA]
* FVRRES_13318 [SHO1] -> FVRRES_08780 [CDC42]
* FVRRES_13318 [SHO1] --- FVRRES_08736 [STE11]; FVRRES_07155 [STE50]; FVRRES_05325 [PBS2]
* FVRRES_08780 [CDC42] -> the complex of FVRRES_11712 [CLA4] + FVRRES_13247 [PAK1]
* FVRRES_08780 [CDC42] --- FVRRES_07155 [STE50]
* the complex of FVRRES_11712 [CLA4] + FVRRES_13247 [PAK1] -> FVRRES_08736 [STE11] (phosphorylation)
* FVRRES_08736 [STE11] -> FVRRES_05325 [PBS2] (phosphorylation)
* FVRRES_05325 [PBS2] -> FVRRES_13108 [P38] (phosphorylation)
* FVRRES_13108 [P38] -| FVRRES_03572 [SKO1]; FVRRES_10114 [PRMT5] (phosphorylation)
* FVRRES_03572 [SKO1] -> the complex of FVRRES_09915 [SSN6] + FVRRES_02918 [TUP1]
* FVRRES_10114 [PRMT5] -| FVRRES_03669 [SWE1]
* FVRRES_03669 [SWE1] -| the complex of FVRRES_05074 [CDC28]/FVRRES_06050 [CDC28] + FVRRES_01582 [CLB2] (phosphorylation)
* FVRRES_03540 [OPY2] --- FVRRES_07155 [STE50]
* FVRRES_03457 [SLN1] -> FVRRES_07457 [YPD1] (phosphorylation)
* FVRRES_07457 [YPD1] -| FVRRES_05638 [SSK1] (phosphorylation)
* FVRRES_05638 [SSK1] -> FVRRES_00574 [SSK2] (phosphorylation)
* FVRRES_00574 [SSK2] -> FVRRES_05325 [PBS2] (phosphorylation)
* FVRRES_07167 [PTC1] -| FVRRES_13108 [P38] (dephosphorylation)
* FVRRES_01939 [PTP2_3] -| FVRRES_13108 [P38] (dephosphorylation)
* FVRRES_13318 [SHO1] -> FVRRES_04001 [CDC24]
* FVRRES_08780 [CDC42] -> FVRRES_13247 [PAK1]; FVRRES_01526 [YWHAE]/FVRRES_11589 [YWHAE]
* FVRRES_01526 [YWHAE]/FVRRES_11589 [YWHAE] -> FVRRES_13247 [PAK1]
* FVRRES_07155 [STE50] -> FVRRES_08736 [STE11]
* FVRRES_03540 [OPY2] -> FVRRES_07155 [STE50]
* FVRRES_12111 [STE12] --- FVRRES_01110 [TEAD]

[Genes]
* FVRRES_03098: uncharacterized protein [K11213]
* FVRRES_12065: uncharacterized protein [K04627]
* FVRRES_03483: uncharacterized protein [K02218; EC 2.7.11.1]
* FVRRES_03713: uncharacterized protein [K10591; EC 2.3.2.26]
* FVRRES_07159: uncharacterized protein [K04536]
* FVRRES_12030: uncharacterized protein [K07973]
* FVRRES_06595: uncharacterized protein [K19838]
* FVRRES_09846: uncharacterized protein [K19838]
* FVRRES_04001: uncharacterized protein [K11236]
* FVRRES_08780: uncharacterized protein [K04393]
* FVRRES_09804: uncharacterized protein [K19839]
* FVRRES_09001: uncharacterized protein [K11237]
* FVRRES_13247: uncharacterized protein [K04409; EC 2.7.11.1]
* FVRRES_11712: uncharacterized protein [K19833; EC 2.7.11.1]
* FVRRES_09051: uncharacterized protein [K11238]
* FVRRES_08736: uncharacterized protein [K11228; EC 2.7.11.25]
* FVRRES_07155: uncharacterized protein [K19841]
* FVRRES_03301: uncharacterized protein [K11226; EC 2.7.12.2]
* FVRRES_10018: uncharacterized protein [K04371; EC 2.7.11.24]
* FVRRES_01939: uncharacterized protein [K19806; EC 3.1.3.48]
* FVRRES_11733: uncharacterized protein [K11240; EC 3.1.3.48]
* FVRRES_12111: uncharacterized protein [K11215]
* FVRRES_05332: uncharacterized protein [K12412]
* FVRRES_05074: uncharacterized protein [K04563; EC 2.7.11.22]
* FVRRES_06050: uncharacterized protein [K04563; EC 2.7.11.22]
* FVRRES_08650: uncharacterized protein [K11244]
* FVRRES_10148: uncharacterized protein [K11244]
* FVRRES_05190: uncharacterized protein [K19842]
* FVRRES_01435: uncharacterized protein [K00888; EC 2.7.1.67]
* FVRRES_10153: uncharacterized protein [K00889; EC 2.7.1.68]
* FVRRES_07496: uncharacterized protein [K04513]
* FVRRES_08671: uncharacterized protein [K19845]
* FVRRES_13057: uncharacterized protein [K02677; EC 2.7.11.13]
* FVRRES_10080: uncharacterized protein [K06276; EC 2.7.11.1]
* FVRRES_09955: uncharacterized protein [K11229; EC 2.7.11.25]
* FVRRES_12096: uncharacterized protein [K08294; EC 2.7.12.2]
* FVRRES_03762: uncharacterized protein [K04464; EC 2.7.11.24]
* FVRRES_13422: uncharacterized protein [K09265]
* FVRRES_12803: uncharacterized protein [K00706; EC 2.4.1.34]
* FVRRES_12088: uncharacterized protein [K15174]
* FVRRES_00740: uncharacterized protein [K02555; EC 3.1.3.48]
* FVRRES_01582: uncharacterized protein [K23469]
* FVRRES_13318: uncharacterized protein [K11246]
* FVRRES_03540: uncharacterized protein [K19850]
* FVRRES_03457: uncharacterized protein [K11231; EC 2.7.13.3]
* FVRRES_07457: uncharacterized protein [K11232]
* FVRRES_05638: uncharacterized protein [K11233]
* FVRRES_00574: uncharacterized protein [K11230; EC 2.7.11.25]
* FVRRES_05325: uncharacterized protein [K11227; EC 2.7.12.2]
* FVRRES_13108: uncharacterized protein [K04441; EC 2.7.11.24]
* FVRRES_07167: uncharacterized protein [K19704; EC 3.1.3.16]
* FVRRES_08455: uncharacterized protein [K00006; EC 1.1.1.8]
* FVRRES_02606: uncharacterized protein [K03781; EC 1.11.1.6]
* FVRRES_09239: uncharacterized protein [K03781; EC 1.11.1.6]
* FVRRES_11242: uncharacterized protein [K03781; EC 1.11.1.6]
* FVRRES_11291: uncharacterized protein [K03781; EC 1.11.1.6]
* FVRRES_11466: uncharacterized protein [K03781; EC 1.11.1.6]
* FVRRES_03572: uncharacterized protein [K09051]
* FVRRES_09915: uncharacterized protein [K06665]
* FVRRES_02918: uncharacterized protein [K06666]
* FVRRES_10114: uncharacterized protein [K02516; EC 2.1.1.320]
* FVRRES_03669: uncharacterized protein [K03114; EC 2.7.11.1]
* FVRRES_01526: uncharacterized protein [K06630]
* FVRRES_11589: uncharacterized protein [K06630]
* FVRRES_01110: uncharacterized protein [K09448]
